16S rRNA modification in Corallococcus coralloides DSM 2259

Genome GCF_000255295.1 (Myxococcota); 11 of 16 orthologous groups present.

- RsmA, 16S rRNA A1518 and A1519 N6-dimethyltransferase RsmA/KsgA/DIM1 (COG0030; EC 2.1.1.182): COCOR_RS04875 (WP_014393824.1, 443 aa), COCOR_RS30160 (WP_014398827.1, 292 aa)
- RsmB, 16S rRNA C967 or C1407 C5-methylase, RsmB/RsmF family (COG0144; EC 2.1.1.176): COCOR_RS06520 (WP_014394154.1, 438 aa), COCOR_RS09635 (WP_014394778.1, 397 aa), COCOR_RS21315 (WP_014397073.1, 459 aa), COCOR_RS27350 (WP_014398267.1, 454 aa)
- RsmD, 16S rRNA G966 N2-methylase RsmD (COG0742; EC 2.1.1.171): COCOR_RS16235 (WP_014396067.1, 185 aa)
- RsmE, 16S rRNA U1498 N3-methylase RsmE (COG1385; EC 2.1.1.193): COCOR_RS05465 (WP_014393941.1, 244 aa), COCOR_RS10195 (WP_043322782.1, 246 aa)
- RsmG, 16S rRNA G527 N7-methylase RsmG (COG0357; EC 2.1.1.170): COCOR_RS40335 (WP_237726500.1, 201 aa)
- RmsH, 16S rRNA C1402 N4-methylase RsmH (COG0275; EC 2.1.1.199): COCOR_RS30500 (WP_014398891.1, 301 aa)
- RsmI, 16S rRNA C1402 (ribose-2'-O) methylase RsmI (COG0313; EC 2.1.1.198): COCOR_RS22415 (WP_014397292.1, 277 aa)
- RimM, 16S rRNA maturation factor RimM (COG0806): COCOR_RS22440 (WP_014397297.1, 182 aa)
- RsuA, 16S rRNA U516 or 23S rRNA U2605 pseudouridylate synthase RsuA (COG1187; EC 5.4.99.19): COCOR_RS08060 (WP_014394461.1, 267 aa), COCOR_RS20675 (WP_014396944.1, 886 aa), COCOR_RS28240 (WP_014398447.1, 264 aa)
- YbeY, 16S rRNA maturation RNase YbeY (COG0319): COCOR_RS13270 (WP_014395484.1, 293 aa)
- RlmE, 16S rRNA U1369 methylase RlmE/FtsJ (COG0293): COCOR_RS25380 (WP_043321840.1, 213 aa)
Not found in this genome: RsmC (COG2813), IMP4 (COG2136), Nop10 (COG2260), Tsr3 (COG2042), GAR1 (COG3277)
